Protein lipoylation via exogenous pathway in Ceyx cyanopectus

Class: Protein modification. Proteins placed by automatic annotation (unreviewed entries).

Sub-pathway: protein N(6)-(lipoyl)lysine from lipoate
Step 2 of 2: lipoyl amidotransferase (EC 2.3.1.200). Genes: Lipt1 (CEYCYA_R03091, A0A7L4N9H6)
  N(6)-[(R)-lipoyl]-L-lysyl-[glycine-cleavage complex H protein] + L-lysyl-[lipoyl-carrier protein] = L-lysyl-[glycine-cleavage complex H protein] + N(6)-[(R)-lipoyl]-L-lysyl-[lipoyl-carrier protein] [RHEA:16413]
  (R)-lipoyl-5'-AMP + L-lysyl-[lipoyl-carrier protein] = N(6)-[(R)-lipoyl]-L-lysyl-[lipoyl-carrier protein] + AMP + 2 H(+) [RHEA:20473]
